Other glycan degradation - Amphimedon queenslandica (sponge)
KEGG pathway aqu00511
Organism: Amphimedon queenslandica (sponge) (Eukaryotes > Animals > other Metazoa > Poriferans)
Derived from the reference map by orthology, which does not show that the pathway is active here.
Class: Metabolism > Glycan biosynthesis and metabolism

Genes:
  100634556: beta-galactosidase-like [K12309; EC 3.2.1.23]
  100631681: beta-hexosaminidase subunit alpha-like [K12373; EC 3.2.1.52]
  100640844: beta-hexosaminidase subunit beta-like isoform X2 [K12373; EC 3.2.1.52]
  100641092: beta-hexosaminidase subunit beta-like [K12373; EC 3.2.1.52]
  100638253: lysosomal alpha-mannosidase-like isoform X1 [K12311; EC 3.2.1.24]
  100639141: lysosomal alpha-mannosidase-like [K12311; EC 3.2.1.24]
  100639267: lysosomal alpha-mannosidase-like isoform X1 [K12311; EC 3.2.1.24]
  100639395: lysosomal alpha-mannosidase-like [K12311; EC 3.2.1.24]
  100640102: lysosomal alpha-mannosidase-like [K12311; EC 3.2.1.24]
  100642025: lysosomal alpha-mannosidase-like [K12311; EC 3.2.1.24]
  100636089: beta-mannosidase-like [K01192; EC 3.2.1.25]
  100640717: beta-mannosidase-like [K01192; EC 3.2.1.25]
  100640537: cytosolic endo-beta-N-acetylglucosaminidase-like [K01227; EC 3.2.1.96]
  100635684: alpha-L-fucosidase-like [K01206; EC 3.2.1.51]
  100640880: tissue alpha-L-fucosidase-like [K01206; EC 3.2.1.51]
  100641903: alpha-L-fucosidase-like isoform X1 [K01206; EC 3.2.1.51]
  105316723: putative alpha-L-fucosidase 1 [K01206; EC 3.2.1.51]
  100634067: N(4)-(Beta-N-acetylglucosaminyl)-L-asparaginase- like [K01444; EC 3.5.1.26]
  100638213: putative glucosylceramidase 3 [K01201; EC 3.2.1.45]
